Protein biosynthesis > translation initiation > eIF2A-eIF5B initiator tRNA carrier complex > component eIF2A
Medicago truncatula, MapMan bin assignment (PLAZA 5.0)

Identifier: 17.4.3.1
Parent bin: Protein biosynthesis > translation initiation > eIF2A-eIF5B initiator tRNA carrier complex

Genes assigned to this bin (1):
- Medtr4g087280
